EMBL GEMs Moheibacter sediminis CGMCC 1 12708: Oxidative Phosphorylation
Organism: Moheibacter sediminis CGMCC 1 12708
6 reactions and 8 genes.
The model file names no subsystems; reactions are grouped by the subsystem or pathway that their identifiers have in BiGG, VMH, KEGG or MetaCyc, so a group may be only a fragment of its pathway.

reaction | equation | compartment | EC | gene rule | PMID
Glucose dehydrogenase (ubiquinone-8 as acceptor) (periplasm) | Ubiquinone-8 [cytosol] + D-Glucose [periplasm] + H2O [periplasm] => Ubiquinol-8 [cytosol] + D-Gluconate [periplasm] + H+ [periplasm] | several | - | WP_084017997.1 | -
NADPH Quinone Reductase (Ubiquinone-8) | H+ + NADPH + Ubiquinone-8 => NADP+ + Ubiquinol-8 | cytosol | - | WP_084017252.1 | -
NADPH Quinone Reductase (Menaquinone-8) | H+ + Menaquinone 8 + NADPH => Menaquinol 8 + NADP+ | cytosol | - | WP_084017252.1 | -
Thioredoxin reductase (NADPH) | H+ + NADPH + Oxidized thioredoxin => NADP+ + Reduced thioredoxin | cytosol | 1.8.1.9 | WP_084016382.1 or WP_084016420.1 or WP_084016545.1 or WP_084016647.1 or WP_084017108.1 or (WP_084017108.1 and WP_084018077.1) | -
NADPH Quinone Reductase (2-Demethylmenaquinone-8) | 2-Demethylmenaquinone 8 + H+ + NADPH => 2-Demethylmenaquinol 8 + NADP+ | cytosol | - | WP_084017252.1 | -
Thiosulfate Dehydrogenase Demethylmenaquinol 8  periplasm | 2-Demethylmenaquinol 8 [cytosol] + 2 H+ [periplasm] + Thiosulfate [periplasm] => 2-Demethylmenaquinone 8 [cytosol] + 2 H+ [cytosol] + Hydrogen sulfide [periplasm] + Sulfite [periplasm] | several | - | - | -

Genes: WP_084017997.1, WP_084017252.1, WP_084016382.1, WP_084016420.1, WP_084016545.1, WP_084016647.1, WP_084017108.1, WP_084018077.1